Transport, Inner Membrane in Desulfuromonas acetexigens
Subsystem of EMBL GEMs Desulfuromonas acetexigens, a genome-scale metabolic model of Desulfuromonas acetexigens. It holds 104 reactions and 35 genes.
The model file names no subsystems; reactions are grouped by the subsystem or pathway that their identifiers have in BiGG, VMH, KEGG or MetaCyc, so a group may be only a fragment of its pathway.

1. 1,2 diacylglycerol transport via flipping (periplasm to cytoplasm, n-C16:0)
   1,2-Diacyl-sn-glycerol (dihexadecanoyl, n-C16:0) [periplasm] => 1,2-Diacyl-sn-glycerol (dihexadecanoyl, n-C16:0) [cytosol]

2. 1,2 diacylglycerol transport via flipping (periplasm to cytoplasm, n-C16:1)
   1,2-Diacyl-sn-glycerol (dihexadec-9-enoyl, n-C16:1) [periplasm] => 1,2-Diacyl-sn-glycerol (dihexadec-9-enoyl, n-C16:1) [cytosol]

3. 2-oxobutanoate transport out via proton symport (periplasm)
   2-Oxobutanoate [cytosol] + H+ [cytosol] => H+ [periplasm] + 2-Oxobutanoate [periplasm]

4. H+/Isovalerate symport (periplasm)
   H+ [periplasm] + 3-Methylbutanoic acid [periplasm] => H+ [cytosol] + 3-Methylbutanoic acid [cytosol]
   Genes: WP_092054789.1 or WP_092058385.1

5. Na+/Isovalerate symport (periplasm)
   Sodium [periplasm] + 3-Methylbutanoic acid [periplasm] => Sodium [cytosol] + 3-Methylbutanoic acid [cytosol]
   Genes: WP_092054789.1 or WP_092058385.1

6. 3OXOADPt LPAREN pp RPAREN
   H+ [periplasm] + 3-Oxoadipate [periplasm] <=> H+ [cytosol] + 3-Oxoadipate [cytosol]

7. 4 hydroxyphenylacetate transport in via proton symport periplasm
   H+ [periplasm] + 4-Hydroxyphenylacetate [periplasm] => H+ [cytosol] + 4-Hydroxyphenylacetate [cytosol]
   Genes: WP_092053936.1

8. Acetate reversible transport via proton symport (periplasm)
   Acetate [periplasm] + H+ [periplasm] <=> Acetate [cytosol] + H+ [cytosol]
   Genes: WP_092054789.1 or WP_092058385.1

9. Na+/Acetate symport (periplasm)
   Acetate [periplasm] + Sodium [periplasm] <=> Acetate [cytosol] + Sodium [cytosol]
   Genes: WP_092054789.1 or WP_092058385.1

10. Adenine transport via proton symport (reversible) (periplasm)
   Adenine [periplasm] + H+ [periplasm] <=> Adenine [cytosol] + H+ [cytosol]
   Genes: WP_092058562.1

11. D-alanyl-D-alanine (DalaDala) transport via ABC system (periplasm)
   ATP [cytosol] + H2O [cytosol] + D-Alanyl-D-alanine [periplasm] => ADP [cytosol] + D-Alanyl-D-alanine [cytosol] + H+ [cytosol] + Phosphate [cytosol]

12. Arsenite transporter via sodium antiport (periplasm)
   Arsenite [cytosol] + Sodium [periplasm] => Sodium [cytosol] + Arsenite [periplasm]
   Genes: WP_092056664.1

13. L-asparate transport via proton symport (3 H) (periplasm)
   L-Aspartate [periplasm] + 3 H+ [periplasm] => L-Aspartate [cytosol] + 3 H+ [cytosol]
   Genes: WP_092057735.1

14. Butanol transport via proton symport (periplasm)
   H+ [periplasm] + Butanol [periplasm] <=> H+ [cytosol] + Butanol [cytosol]

15. Butyrate transport via proton symport, reversible (periplasm)
   Butyrate (n-C4:0) [periplasm] + H+ [periplasm] <=> Butyrate (n-C4:0) [cytosol] + H+ [cytosol]
   Genes: WP_092054789.1 or WP_092058385.1

16. Butyrate transport via sodium symport (periplasm)
   Butyrate (n-C4:0) [periplasm] + Sodium [periplasm] => Butyrate (n-C4:0) [cytosol] + Sodium [cytosol]
   Genes: WP_092054789.1 or WP_092058385.1

17. Benzoate transport in via proton symport (periplasm)
   H+ [periplasm] + Benzoate [periplasm] => H+ [cytosol] + Benzoate [cytosol]

18. Calcium transport via ABC system (periplasm), EC 3.6.3.8
   ATP [cytosol] + H2O [cytosol] + Calcium [periplasm] => ADP [cytosol] + Calcium [cytosol] + H+ [cytosol] + Phosphate [cytosol]
   Genes: WP_092056418.1

19. Cadmium (Cd+2) transport out via proton antiport (periplasm)
   Cadmium [cytosol] + H+ [periplasm] + Potassium [periplasm] => H+ [cytosol] + Potassium [cytosol] + Cadmium [periplasm]
   Genes: (WP_092052864.1 and WP_092052866.1 and WP_092052869.1 and WP_092055047.1) or (WP_092052864.1 and WP_092052866.1 and WP_092052869.1 and WP_092058331.1) or (WP_092055047.1 and WP_092058171.1 and WP_092058173.1 and WP_092058175.1) or (WP_092058171.1 and WP_092058173.1 and WP_092058175.1 and WP_092058331.1)

20. Choline transport via proton symport (periplasm)
   Choline [periplasm] + H+ [periplasm] => Choline [cytosol] + H+ [cytosol]
   Genes: WP_092055318.1

21. CO2 transporter via diffusion (periplasm)
   CO2 [periplasm] <=> CO2 [cytosol]
   Genes: none (spontaneous)

22. Cobalt transport out via proton antiporter (periplasm)
   Co2+ [cytosol] + H+ [periplasm] + Potassium [periplasm] => H+ [cytosol] + Potassium [cytosol] + Co2+ [periplasm]
   Genes: (WP_092052864.1 and WP_092052866.1 and WP_092052869.1 and WP_092055047.1) or (WP_092052864.1 and WP_092052866.1 and WP_092052869.1 and WP_092058331.1) or (WP_092055047.1 and WP_092058171.1 and WP_092058173.1 and WP_092058175.1) or (WP_092058171.1 and WP_092058173.1 and WP_092058175.1 and WP_092058331.1)

23. Copper transport via ABC system (periplasm), EC 3.6.3.4
   ATP [cytosol] + H2O [cytosol] + Cu2+ [periplasm] => ADP [cytosol] + Cu2+ [cytosol] + H+ [cytosol] + Phosphate [cytosol]
   Genes: WP_092053398.1

24. Ethanol reversible transport via diffusion (periplasm)
   Ethanol [periplasm] <=> Ethanol [cytosol]
   Genes: none (spontaneous)

25. Fatty-acid--CoA ligase (isobutanoate transport via vectoral Co-A coupling)
   ATP [cytosol] + CoA [cytosol] + H+ [periplasm] + Isobutyrate [periplasm] => AMP [cytosol] + H+ [cytosol] + Diphosphate [cytosol] + Isobutyryl-CoA [cytosol]

26. Iron (III) transport via ABC system (GTP) (periplasm)
   GTP [cytosol] + H2O [cytosol] + Fe3+ [periplasm] => Fe3+ [cytosol] + GDP [cytosol] + H+ [cytosol] + Phosphate [cytosol]
   Genes: WP_092057871.1

27. Enterochelin transport2 via ABC system periplasm
   ATP [cytosol] + Enterochelin [cytosol] + H2O [cytosol] => ADP [cytosol] + H+ [cytosol] + Phosphate [cytosol] + Enterochelin [periplasm]
   Genes: WP_092057581.1

28. Fumarate transport via proton symport (3 H) (periplasm)
   Fumarate [periplasm] + 3 H+ [periplasm] => Fumarate [cytosol] + 3 H+ [cytosol]
   Genes: WP_092057735.1

29. Succinate:fumarate antiporter (periplasm)
   Succinate [cytosol] + Fumarate [periplasm] <=> Fumarate [cytosol] + Succinate [periplasm]
   Genes: WP_092057735.1

30. Succintate transport via proton symport (3 H) (periplasm)
   3 H+ [periplasm] + Succinate [periplasm] => 3 H+ [cytosol] + Succinate [cytosol]
   Genes: WP_092057735.1

31. Sn-glycerol-3-phosphoethanolamine transport via ABC system (periplasm)
   ATP [cytosol] + H2O [cytosol] + Sn-Glycero-3-phosphoethanolamine [periplasm] => ADP [cytosol] + Sn-Glycero-3-phosphoethanolamine [cytosol] + H+ [cytosol] + Phosphate [cytosol]

32. Sn-glycerol-3-phosphoglycerol transport via ABC system (periplasm)
   ATP [cytosol] + H2O [cytosol] + Glycerophosphoglycerol [periplasm] => ADP [cytosol] + Glycerophosphoglycerol [cytosol] + H+ [cytosol] + Phosphate [cytosol]

33. D-galacturonate transport via proton symport, reversible (periplasm)
   D-Galacturonate [periplasm] + H+ [periplasm] <=> D-Galacturonate [cytosol] + H+ [cytosol]
   Genes: WP_092058466.1

34. D-glucuronate transport via proton symport, reversible (periplasm)
   D-Glucuronate [periplasm] + H+ [periplasm] <=> D-Glucuronate [cytosol] + H+ [cytosol]
   Genes: WP_092058466.1

35. Glycerol-3-phosphate : phosphate antiporter (periplasm)
   Phosphate [cytosol] + Glycerol 3-phosphate [periplasm] => Glycerol 3-phosphate [cytosol] + Phosphate [periplasm]

36. Glycolate transport via sodium symport (periplasm)
   Glycolate [periplasm] + Sodium [periplasm] => Glycolate [cytosol] + Sodium [cytosol]
   Genes: WP_092058385.1

37. Glycerol transport via channel (periplasm)
   Glycerol [cytosol] <=> Glycerol [periplasm]
   Genes: none (spontaneous)

38. Guanine transport in via proton symport (periplasm)
   Guanine [periplasm] + H+ [periplasm] => Guanine [cytosol] + H+ [cytosol]
   Genes: WP_092058562.1

39. H2O transport via diffusion (periplasm)
   H2O [periplasm] <=> H2O [cytosol]
   Genes: WP_092058820.1 (can also be spontaneous)

40. Hypoxanthine transport in via proton symport (periplasm)
   H+ [periplasm] + Hypoxanthine [periplasm] => H+ [cytosol] + Hypoxanthine [cytosol]
   Genes: WP_092058562.1

41. KDO(2)-lipid IV A transport via ABC system (periplasm)
   ATP [cytosol] + H2O [cytosol] + KDO(2)-lipid IV(A) [cytosol] => ADP [cytosol] + H+ [cytosol] + Phosphate [cytosol] + KDO(2)-lipid IV(A) [periplasm]
   Genes: WP_092057163.1 or WP_092057581.1

42. L-lysine transport out via proton antiport (cytoplasm to periplasm)
   L-Lysine [cytosol] + H+ [periplasm] => H+ [cytosol] + L-Lysine [periplasm]
   Genes: WP_092053983.1

43. Malate transport via proton symport (3 H) (periplasm)
   3 H+ [periplasm] + L-Malate [periplasm] => 3 H+ [cytosol] + L-Malate [cytosol]
   Genes: WP_092057735.1

44. Methanol reversible transport via diffusion (periplasm)
   Methanol [periplasm] <=> Methanol [cytosol]
   Genes: none (spontaneous)

45. Methanesulfonate transport via ABC system (periplasm)
   ATP [cytosol] + H2O [cytosol] + Methanesulfonate [periplasm] => ADP [cytosol] + H+ [cytosol] + Methanesulfonate [cytosol] + Phosphate [cytosol]

46. Nitrogen exchange, diffusion (periplasm)
   Nitrogen [periplasm] <=> Nitrogen [cytosol]

47. Nickel transport out via antiport (periplasm)
   Nickel [cytosol] + H+ [periplasm] + Potassium [periplasm] => H+ [cytosol] + Potassium [cytosol] + Nickel [periplasm]
   Genes: (WP_092052864.1 and WP_092052866.1 and WP_092052869.1 and WP_092055047.1) or (WP_092052864.1 and WP_092052866.1 and WP_092052869.1 and WP_092058331.1) or (WP_092055047.1 and WP_092058171.1 and WP_092058173.1 and WP_092058175.1) or (WP_092058171.1 and WP_092058173.1 and WP_092058175.1 and WP_092058331.1)

48. Nitrate transport in via proton symport (periplasm)
   H+ [periplasm] + Nitrate [periplasm] => H+ [cytosol] + Nitrate [cytosol]

49. Phosphatidate transport via ABC system (n-C12:0, periplasm)
   ATP [cytosol] + H2O [cytosol] + 1,2-didodecanoyl-sn-glycerol 3-phosphate [cytosol] => ADP [cytosol] + H+ [cytosol] + Phosphate [cytosol] + 1,2-didodecanoyl-sn-glycerol 3-phosphate [periplasm]
   Genes: WP_092057163.1 or WP_092057581.1

50. Phosphatidate transport via ABC system (n-C14:0, periplasm)
   ATP [cytosol] + H2O [cytosol] + 1,2-ditetradecanoyl-sn-glycerol 3-phosphate [cytosol] => ADP [cytosol] + H+ [cytosol] + Phosphate [cytosol] + 1,2-ditetradecanoyl-sn-glycerol 3-phosphate [periplasm]
   Genes: WP_092057163.1 or WP_092057581.1

51. Phosphatidate transport via ABC system (n-C14:1, periplasm)
   ATP [cytosol] + H2O [cytosol] + 1,2-ditetradec-7-enoyl-sn-glycerol 3-phosphate [cytosol] => ADP [cytosol] + H+ [cytosol] + Phosphate [cytosol] + 1,2-ditetradec-7-enoyl-sn-glycerol 3-phosphate [periplasm]
   Genes: WP_092057163.1 or WP_092057581.1

52. Phosphatidate transport via ABC system (n-C16:0, periplasm)
   ATP [cytosol] + H2O [cytosol] + 1,2-dihexadecanoyl-sn-glycerol 3-phosphate [cytosol] => ADP [cytosol] + H+ [cytosol] + Phosphate [cytosol] + 1,2-dihexadecanoyl-sn-glycerol 3-phosphate [periplasm]
   Genes: WP_092057163.1 or WP_092057581.1

53. Phosphatidate transport via ABC system (n-C16:1, periplasm)
   ATP [cytosol] + H2O [cytosol] + 1,2-dihexadec-9-enoyl-sn-glycerol 3-phosphate [cytosol] => ADP [cytosol] + H+ [cytosol] + Phosphate [cytosol] + 1,2-dihexadec-9-enoyl-sn-glycerol 3-phosphate [periplasm]
   Genes: WP_092057163.1 or WP_092057581.1

54. Phosphatidate transport via ABC system (n-C18:0, periplasm)
   ATP [cytosol] + H2O [cytosol] + 1,2-dioctadecanoyl-sn-glycerol 3-phosphate [cytosol] => ADP [cytosol] + H+ [cytosol] + Phosphate [cytosol] + 1,2-dioctadecanoyl-sn-glycerol 3-phosphate [periplasm]
   Genes: WP_092057163.1 or WP_092057581.1

55. Phosphatidate transport via ABC system (n-C18:1, periplasm)
   ATP [cytosol] + H2O [cytosol] + 1,2-dioctadec-11-enoyl-sn-glycerol 3-phosphate [cytosol] => ADP [cytosol] + H+ [cytosol] + Phosphate [cytosol] + 1,2-dioctadec-11-enoyl-sn-glycerol 3-phosphate [periplasm]
   Genes: WP_092057163.1 or WP_092057581.1

56. Phosphatidylethanolamine transport via ABC system (n-C12:0, periplasm)
   ATP [cytosol] + H2O [cytosol] + Phosphatidylethanolamine (didodecanoyl, n-C12:0) [cytosol] => ADP [cytosol] + H+ [cytosol] + Phosphate [cytosol] + Phosphatidylethanolamine (didodecanoyl, n-C12:0) [periplasm]
   Genes: WP_092057163.1 or WP_092057581.1 or WP_092057582.1

57. Phosphatidylethanolamine transport via ABC system (n-C14:0, periplasm)
   ATP [cytosol] + H2O [cytosol] + Phosphatidylethanolamine (ditetradecanoyl, n-C14:0) [cytosol] => ADP [cytosol] + H+ [cytosol] + Phosphate [cytosol] + Phosphatidylethanolamine (ditetradecanoyl, n-C14:0) [periplasm]
   Genes: WP_092057163.1 or WP_092057581.1

58. Phosphatidylethanolamine transport via ABC system (n-C14:1, periplasm)
   ATP [cytosol] + H2O [cytosol] + Phosphatidylethanolamine (ditetradec-7-enoyl, n-C14:1) [cytosol] => ADP [cytosol] + H+ [cytosol] + Phosphate [cytosol] + Phosphatidylethanolamine (ditetradec-7-enoyl, n-C14:1) [periplasm]
   Genes: WP_092057163.1 or WP_092057581.1

59. Phosphatidylethanolamine transport via ABC system (n-C16:0, periplasm)
   ATP [cytosol] + H2O [cytosol] + Phosphatidylethanolamine (dihexadecanoyl, n-C16:0) [cytosol] => ADP [cytosol] + H+ [cytosol] + Phosphate [cytosol] + Phosphatidylethanolamine (dihexadecanoyl, n-C16:0) [periplasm]
   Genes: WP_092057163.1 or WP_092057581.1 or WP_092057582.1

60. Phosphatidylethanolamine transport via ABC system (n-C16:1, periplasm)
   ATP [cytosol] + H2O [cytosol] + Phosphatidylethanolamine (dihexadec-9enoyl, n-C16:1) [cytosol] => ADP [cytosol] + H+ [cytosol] + Phosphate [cytosol] + Phosphatidylethanolamine (dihexadec-9enoyl, n-C16:1) [periplasm]
   Genes: WP_092057163.1 or WP_092057581.1 or WP_092057582.1

61. Phosphatidylethanolamine transport via ABC system (n-C18:0, periplasm)
   ATP [cytosol] + H2O [cytosol] + Phosphatidylethanolamine (dioctadecanoyl, n-C18:0) [cytosol] => ADP [cytosol] + H+ [cytosol] + Phosphate [cytosol] + Phosphatidylethanolamine (dioctadecanoyl, n-C18:0) [periplasm]
   Genes: WP_092057163.1 or WP_092057581.1 or WP_092057582.1

62. Phosphatidylethanolamine transport via ABC system (n-C18:1, periplasm)
   ATP [cytosol] + H2O [cytosol] + Phosphatidylethanolamine (dioctadec-11-enoyl, n-C18:1) [cytosol] => ADP [cytosol] + H+ [cytosol] + Phosphate [cytosol] + Phosphatidylethanolamine (dioctadec-11-enoyl, n-C18:1) [periplasm]
   Genes: WP_092057163.1 or WP_092057581.1 or WP_092057582.1

63. Phosphatidylglycerol transport via ABC system (n-C12:0, periplasm)
   ATP [cytosol] + H2O [cytosol] + Phosphatidylglycerol (didodecanoyl, n-C12:0) [cytosol] => ADP [cytosol] + H+ [cytosol] + Phosphate [cytosol] + Phosphatidylglycerol (didodecanoyl, n-C12:0) [periplasm]
   Genes: WP_092057163.1 or WP_092057581.1

64. Phosphatidylglycerol transport via ABC system (n-C14:0, periplasm)
   ATP [cytosol] + H2O [cytosol] + Phosphatidylglycerol (ditetradecanoyl, n-C14:0) [cytosol] => ADP [cytosol] + H+ [cytosol] + Phosphate [cytosol] + Phosphatidylglycerol (ditetradecanoyl, n-C14:0) [periplasm]
   Genes: WP_092057163.1 or WP_092057581.1

65. Phosphatidylglycerol transport via ABC system (n-C14:1, periplasm)
   ATP [cytosol] + H2O [cytosol] + Phosphatidylglycerol (ditetradec-7-enoyl, n-C14:1) [cytosol] => ADP [cytosol] + H+ [cytosol] + Phosphate [cytosol] + Phosphatidylglycerol (ditetradec-7-enoyl, n-C14:1) [periplasm]
   Genes: WP_092057163.1 or WP_092057581.1

66. Phosphatidylglycerol transport via ABC system (n-C16:0, periplasm)
   ATP [cytosol] + H2O [cytosol] + Phosphatidylglycerol (dihexadecanoyl, n-C16:0) [cytosol] => ADP [cytosol] + H+ [cytosol] + Phosphate [cytosol] + Phosphatidylglycerol (dihexadecanoyl, n-C16:0) [periplasm]
   Genes: WP_092057163.1 or WP_092057581.1

67. Phosphatidylglycerol transport via ABC system (n-C16:1, periplasm)
   ATP [cytosol] + H2O [cytosol] + Phosphatidylglycerol (dihexadec-9-enoyl, n-C16:1) [cytosol] => ADP [cytosol] + H+ [cytosol] + Phosphate [cytosol] + Phosphatidylglycerol (dihexadec-9-enoyl, n-C16:1) [periplasm]
   Genes: WP_092057163.1 or WP_092057581.1

68. Phosphatidylglycerol transport via ABC system (n-C18:0, periplasm)
   ATP [cytosol] + H2O [cytosol] + Phosphatidylglycerol (dioctadecanoyl, n-C18:0) [cytosol] => ADP [cytosol] + H+ [cytosol] + Phosphate [cytosol] + Phosphatidylglycerol (dioctadecanoyl, n-C18:0) [periplasm]
   Genes: WP_092057163.1 or WP_092057581.1

69. Phosphatidylglycerol transport via ABC system (n-C18:1, periplasm)
   ATP [cytosol] + H2O [cytosol] + Phosphatidylglycerol (dioctadec-11-enoyl, n-C18:1) [cytosol] => ADP [cytosol] + H+ [cytosol] + Phosphate [cytosol] + Phosphatidylglycerol (dioctadec-11-enoyl, n-C18:1) [periplasm]
   Genes: WP_092057163.1 or WP_092057581.1

70. Phosphatidylglycerophosphate transport via ABC system (n-C12:0, periplasm)
   ATP [cytosol] + H2O [cytosol] + Phosphatidylglycerophosphate (didodecanoyl, n-C12:0) [cytosol] => ADP [cytosol] + H+ [cytosol] + Phosphate [cytosol] + Phosphatidylglycerophosphate (didodecanoyl, n-C12:0) [periplasm]
   Genes: WP_092057163.1 or WP_092057581.1 or WP_092057582.1

71. Phosphatidylglycerophosphate transport via ABC system (n-C14:0, periplasm)
   ATP [cytosol] + H2O [cytosol] + Phosphatidylglycerophosphate (ditetradecanoyl, n-C14:0) [cytosol] => ADP [cytosol] + H+ [cytosol] + Phosphate [cytosol] + Phosphatidylglycerophosphate (ditetradecanoyl, n-C14:0) [periplasm]
   Genes: WP_092057163.1 or WP_092057581.1

72. Phosphatidylglycerophosphate transport via ABC system (n-C14:1, periplasm)
   ATP [cytosol] + H2O [cytosol] + Phosphatidylglycerophosphate (ditetradec-7-enoyl, n-C14:1) [cytosol] => ADP [cytosol] + H+ [cytosol] + Phosphate [cytosol] + Phosphatidylglycerophosphate (ditetradec-7-enoyl, n-C14:1) [periplasm]
   Genes: WP_092057163.1 or WP_092057581.1

73. Phosphatidylglycerophosphate transport via ABC system (n-C16:0, periplasm)
   ATP [cytosol] + H2O [cytosol] + Phosphatidylglycerophosphate (dihexadecanoyl, n-C16:0) [cytosol] => ADP [cytosol] + H+ [cytosol] + Phosphate [cytosol] + Phosphatidylglycerophosphate (dihexadecanoyl, n-C16:0) [periplasm]
   Genes: WP_092057163.1 or WP_092057581.1 or WP_092057582.1

74. Phosphatidylglycerophosphate transport via ABC system (n-C16:1, periplasm)
   ATP [cytosol] + H2O [cytosol] + Phosphatidylglycerophosphate (dihexadec-9-enoyl, n-C16:1) [cytosol] => ADP [cytosol] + H+ [cytosol] + Phosphate [cytosol] + Phosphatidylglycerophosphate (dihexadec-9-enoyl, n-C16:1) [periplasm]
   Genes: WP_092057163.1 or WP_092057581.1 or WP_092057582.1

75. Phosphatidylglycerophosphate transport via ABC system (n-C18:0, periplasm)
   ATP [cytosol] + H2O [cytosol] + Phosphatidylglycerophosphate (dioctadecanoyl, n-C18:0) [cytosol] => ADP [cytosol] + H+ [cytosol] + Phosphate [cytosol] + Phosphatidylglycerophosphate (dioctadecanoyl, n-C18:0) [periplasm]
   Genes: WP_092057163.1 or WP_092057581.1 or WP_092057582.1

76. Phosphatidylglycerophosphate transport via ABC system (n-C18:1, periplasm)
   ATP [cytosol] + H2O [cytosol] + Phosphatidylglycerophosphate (dioctadec-11-enoyl, n-C18:1) [cytosol] => ADP [cytosol] + H+ [cytosol] + Phosphate [cytosol] + Phosphatidylglycerophosphate (dioctadec-11-enoyl, n-C18:1) [periplasm]
   Genes: WP_092057163.1 or WP_092057581.1 or WP_092057582.1

77. Protoheme transport via ABC system (periplasm), EC 3.6.3.41
   ATP [cytosol] + H2O [cytosol] + Protoheme [cytosol] => ADP [cytosol] + H+ [cytosol] + Phosphate [cytosol] + Protoheme [periplasm]
   Genes: WP_092052349.1 and WP_092052352.1 and WP_092052354.1

78. Phosphate transport in via three Na+ symporter (periplasm)
   3 Sodium [periplasm] + Phosphate [periplasm] => 3 Sodium [cytosol] + Phosphate [cytosol]
   Genes: WP_092052753.1

79. Inorganic diphosphatase (one proton translocation) (periplasm), EC 3.6.1.1
   H2O [cytosol] + Diphosphate [cytosol] => 2 Phosphate [cytosol] + H+ [periplasm]
   Genes: WP_092058030.1

80. H+/Propionate symporter (periplasm)
   H+ [periplasm] + Propionate (n-C3:0) [periplasm] => H+ [cytosol] + Propionate (n-C3:0) [cytosol]
   Genes: WP_092054789.1 or WP_092058385.1

81. Na+/Propionate symporter (periplasm)
   Sodium [periplasm] + Propionate (n-C3:0) [periplasm] => Sodium [cytosol] + Propionate (n-C3:0) [cytosol]
   Genes: WP_092054789.1 or WP_092058385.1

82. Propanol transport in via proton symport (periplasm)
   H+ [periplasm] + 1-Propanol [periplasm] => H+ [cytosol] + 1-Propanol [cytosol]

83. L-Prolinylglycine (Pro-Gly) transport via ABC system (periplasm)
   ATP [cytosol] + H2O [cytosol] + L-Prolinylglycine [periplasm] => ADP [cytosol] + H+ [cytosol] + Phosphate [cytosol] + L-Prolinylglycine [cytosol]

84. Putrescine transport via ABC system (periplasm), EC 3.6.3.31
   ATP [cytosol] + H2O [cytosol] + Putrescine [periplasm] => ADP [cytosol] + H+ [cytosol] + Phosphate [cytosol] + Putrescine [cytosol]
   Genes: WP_092052469.1

85. Pyruvate reversible transport via proton symport (periplasm)
   H+ [periplasm] + Pyruvate [periplasm] <=> H+ [cytosol] + Pyruvate [cytosol]
   Genes: WP_092054789.1 or WP_092058385.1

86. Pyruvate transport via sodium symport
   Sodium [periplasm] + Pyruvate [periplasm] => Sodium [cytosol] + Pyruvate [cytosol]
   Genes: WP_092054789.1 or WP_092058385.1

87. Salmochelin S4 transport via ABC system periplasm
   ATP [cytosol] + H2O [cytosol] + Salmochelin-S4 [cytosol] => ADP [cytosol] + H+ [cytosol] + Phosphate [cytosol] + Salmochelin-S4 [periplasm]
   Genes: WP_092057581.1

88. D Tartrate facilitated transport periplasm
   D-tartrate [periplasm] <=> D-tartrate [cytosol]

89. D-tartrate transport via proton symport (3 H) (periplasm)
   3 H+ [periplasm] + D-tartrate [periplasm] => 3 H+ [cytosol] + D-tartrate [cytosol]
   Genes: WP_092057735.1

90. UHBZ1t LPAREN pp RPAREN
   H+ [periplasm] + 4-Hydroxybenzoate [periplasm] <=> 4-Hydroxybenzoate [cytosol] + H+ [cytosol]

91. Zinc transport out via antiport (periplasm)
   Zinc [cytosol] + H+ [periplasm] + Potassium [periplasm] => H+ [cytosol] + Potassium [cytosol] + Zinc [periplasm]
   Genes: (WP_092052864.1 and WP_092052866.1 and WP_092052869.1 and WP_092055047.1) or (WP_092052864.1 and WP_092052866.1 and WP_092052869.1 and WP_092058331.1) or (WP_092055047.1 and WP_092058171.1 and WP_092058173.1 and WP_092058175.1) or (WP_092058171.1 and WP_092058173.1 and WP_092058175.1 and WP_092058331.1)

92. Arsenate reversible transport via symport (periplasm)
   H+ [periplasm] + Arsenate [periplasm] <=> Arsenate [cytosol] + H+ [cytosol]

93. Arsenate transporter via sodium antiport (periplasm)
   Arsenate [cytosol] + Sodium [periplasm] => Sodium [cytosol] + Arsenate [periplasm]
   Genes: WP_092056664.1

94. D-arabinose transport via proton symport (periplasm)
   H+ [periplasm] + D Arabinose [periplasm] => H+ [cytosol] + D Arabinose [cytosol]
   Genes: WP_092053044.1

95. D-arabinose transport via proton antiport (periplasm)
   H+ [periplasm] + D Arabinose [cytosol] => H+ [cytosol] + D Arabinose [periplasm]

96. Iron (II) transport via ABC system (GTP) (periplasm)
   GTP [cytosol] + H2O [cytosol] + Fe2+ [periplasm] => Fe2+ [cytosol] + GDP [cytosol] + H+ [cytosol] + Phosphate [cytosol]
   Genes: WP_092057871.1

97. Iron(II) transport out via antiport (periplasm)
   Fe2+ [cytosol] + H+ [periplasm] + Potassium [periplasm] => H+ [cytosol] + Potassium [cytosol] + Fe2+ [periplasm]
   Genes: (WP_092052864.1 and WP_092052866.1 and WP_092052869.1 and WP_092055047.1) or (WP_092052864.1 and WP_092052866.1 and WP_092052869.1 and WP_092058331.1) or (WP_092055047.1 and WP_092058171.1 and WP_092058173.1 and WP_092058175.1) or (WP_092058171.1 and WP_092058173.1 and WP_092058175.1 and WP_092058331.1)

98. Formate transport via proton symport (uptake only, periplasm)
   Formate [periplasm] + H+ [periplasm] => Formate [cytosol] + H+ [cytosol]
   Genes: WP_092052372.1

99. Formate transport via diffusion (cytoplasm to periplasm)
   Formate [cytosol] => Formate [periplasm]
   Genes: WP_092052372.1

100. Oxalate:Formate antiporter (periplasm)
   Formate [cytosol] + Oxalate [periplasm] <=> Oxalate [cytosol] + Formate [periplasm]
   Genes: WP_092058971.1

101. Glutathione export via ABC system (cytoplasm to periplasm)
   ATP [cytosol] + Reduced glutathione [cytosol] + H2O [cytosol] => ADP [cytosol] + H+ [cytosol] + Phosphate [cytosol] + Reduced glutathione [periplasm]
   Genes: WP_092057581.1

102. Reduced glutathione via ABC system (periplasm)
   ATP [cytosol] + H2O [cytosol] + Reduced glutathione [periplasm] => ADP [cytosol] + Reduced glutathione [cytosol] + H+ [cytosol] + Phosphate [cytosol]

103. Indole transport via proton symport, irreversible (periplasm)
   H+ [cytosol] + Indole [cytosol] => H+ [periplasm] + Indole [periplasm]
   Genes: WP_092052487.1 or (WP_092052484.1 and WP_092052487.1)

104. Indole transport via proton symport, reversible (periplasm)
   H+ [periplasm] + Indole [periplasm] <=> H+ [cytosol] + Indole [cytosol]